Prostaglandin biosynthesis in Anser brachyrhynchus

Class: Lipid metabolism. Proteins placed by automatic annotation (unreviewed entries).

Member: prostaglandin-E synthase (EC 5.3.99.3). Genes: PTGES2 (A0A8B9BZJ2)
  prostaglandin H2 = prostaglandin E2 [RHEA:12893]
  prostaglandin H2 = (12S)-hydroxy-(5Z,8E,10E)-heptadecatrienoate + malonaldehyde [RHEA:48644]
Member. Genes: PTGS1 (A0A8B9CZH7)
  (9Z,12Z)-octadecadienoate + AH2 + O2 = (9R)-hydroxy-(10E,12Z)-octadecadienoate + A + H2O [RHEA:75447]
  (9Z,12Z)-octadecadienoate + AH2 + O2 = (13S)-hydroxy-(9Z,11E)-octadecadienoate + A + H2O [RHEA:75451]
  (9Z,12Z)-octadecadienoate + AH2 + O2 = (13R)-hydroxy-(9Z,11E)-octadecadienoate + A + H2O [RHEA:75455]
  (9Z,12Z)-octadecadienoate + AH2 + O2 = (9S)-hydroxy-(10E,12Z)-octadecadienoate + A + H2O [RHEA:75459]
Member. Genes: PTGS2 (A0A8B9I5T8)
  (9Z,12Z)-octadecadienoate + AH2 + O2 = (9S)-hydroxy-(10E,12Z)-octadecadienoate + A + H2O [RHEA:75459]
  (9Z,12Z)-octadecadienoate + AH2 + O2 = (9R)-hydroxy-(10E,12Z)-octadecadienoate + A + H2O [RHEA:75447]
  (9Z,12Z)-octadecadienoate + AH2 + O2 = (13S)-hydroxy-(9Z,11E)-octadecadienoate + A + H2O [RHEA:75451]
  (9Z,12Z)-octadecadienoate + AH2 + O2 = (13R)-hydroxy-(9Z,11E)-octadecadienoate + A + H2O [RHEA:75455]
